EMBL GEMs Streptomyces glaucescens GLA O: Folate Metabolism
Organism: Streptomyces glaucescens GLA O
14 reactions and 13 genes.
The model file names no subsystems; reactions are grouped by the subsystem or pathway that their identifiers have in BiGG, VMH, KEGG or MetaCyc, so a group may be only a fragment of its pathway.

- Glycolaldehyde + H2O + NAD+ → Glycolate + 2 H+ + NADH in the cytosol. Glycolaldehyde dehydrogenase (EC 1.2.1.21), encoded by WP_043502898.1 or WP_043503612.1.
- ATP + 2 Amino 4 hydroxy 6 hydroxymethyl 7 8 dihydropteridine → AMP + H+ + 2 Amino 4 hydroxy 6 hydroxymethyl 7 8 dihydropteridine diphosphate in the cytosol. 2-amino-4-hydroxy-6-hydroxymethyldihydropteridine diphosphokinase, encoded by WP_043502919.1.
- 4-Aminobenzoate + 2 Amino 4 hydroxy 6 hydroxymethyl 7 8 dihydropteridine diphosphate → Dihydropteroate + Diphosphate in the cytosol. Dihydropteroate synthase (EC 2.5.1.15), encoded by WP_043503885.1.
- 5-Formyltetrahydrofolate + H+ → H2O + 5,10-Methenyltetrahydrofolate in the cytosol. Aminomethyltransferase (EC 2.1.2.10), encoded by WP_043504264.1.
- H2O + 5,10-Methenyltetrahydrofolate ⇌ 10-Formyltetrahydrofolate + H+ in the cytosol. Methenyltetrahydrofolate cyclohydrolase (EC 3.5.4.9), encoded by WP_043503477.1 or WP_043505639.1.
- 10-Formyltetrahydrofolate + H2O → Formate + H+ + 5,6,7,8-Tetrahydrofolate in the cytosol. Formyltetrahydrofolate deformylase (EC 3.5.1.10), encoded by WP_043501818.1.
- Glycine + NAD+ + 5,6,7,8-Tetrahydrofolate → CO2 + 5,10-Methylenetetrahydrofolate + NADH + Ammonium in the cytosol. Glycine Cleavage System (EC 2.1.2.10), encoded by WP_043504261.1.
- 5,10-Methylenetetrahydrofolate + NADP+ ⇌ 5,10-Methenyltetrahydrofolate + NADPH in the cytosol. Methylenetetrahydrofolate dehydrogenase (NADP) (EC 1.5.1.5), encoded by WP_043503477.1 or WP_043505639.1.
- H2O + 5,10-Methenyltetrahydrofolate → 5-Formyltetrahydrofolate + H+ in the cytosol. Tetrahydrofolate aminomethyltransferase (EC 2.1.2.10), encoded by WP_043506857.1.
- 5-Formyltetrahydrofolate + ATP → ADP + 5,10-Methenyltetrahydrofolate + Phosphate in the cytosol. 5 formethyltetrahydrofolate cyclo ligase (EC 6.3.3.2), encoded by WP_078957718.1.
- 5,10-Methylenetetrahydrofolate + NAD+ → 5,10-Methenyltetrahydrofolate + NADH in the cytosol. Methylenetetrahydrofolate dehydrogenase  NAD (EC 1.5.1.15), encoded by WP_043497785.1 or WP_043503477.1.
- 2 H+ + 5,10-Methylenetetrahydrofolate + NADH → 5-Methyltetrahydrofolate + NAD+ in the cytosol. 5,10-methylenetetrahydrofolate reductase (NADH) (EC 1.5.1.20), encoded by WP_043500094.1.
- H+ + 5,10-Methylenetetrahydrofolate + NADH → 5-Methyltetrahydrofolate + NAD+ in the cytosol. 5,10-methylenetetrahydrofolate reductase (NADH) (EC 1.5.1.20), encoded by WP_043500094.1.
- 2 H+ + 5,10-Methylenetetrahydrofolate + NADPH → 5-Methyltetrahydrofolate + NADP+ in the cytosol. 5 10 methylenetetrahydrofolatereductase  NADPH (EC 1.5.1.20), encoded by WP_043500094.1.

Genes: WP_043503885.1, WP_043504264.1, WP_078957718.1, WP_043501818.1, WP_043502898.1, WP_043503612.1, WP_043504261.1, WP_043502919.1, WP_043503477.1, WP_043505639.1, WP_043497785.1, WP_043500094.1, WP_043506857.1